Fatty acid degradation - Gracilibacillus caseinilyticus
KEGG pathway gcs00071
Organism: Gracilibacillus caseinilyticus (Prokaryotes > Bacteria > Bacilli > Gracilibacillus)
Derived from the reference map by orthology, which does not show that the pathway is active here.
Class: Metabolism > Lipid metabolism

Reactions
3-Oxohexanoyl-CoA <=> Butanoyl-CoA + Acetyl-CoA. Acetyl-CoA + Butanoyl-CoA <=> CoA + 3-Oxohexanoyl-CoA (R01177, EC 2.3.1.9). Catalysed by acetyl-CoA C-acetyltransferase: MUN88_01890, MUN88_10345.
Acetoacetyl-CoA <=> Acetyl-CoA. 2 Acetyl-CoA <=> CoA + Acetoacetyl-CoA (R00238, EC 2.3.1.9). Catalysed by acetyl-CoA C-acetyltransferase: MUN88_01890, MUN88_10345.
Aldehyde <=> Fatty acid. Aldehyde + NAD+ + H2O <=> Fatty acid + NADH + H+ (R00631, EC 1.2.1.3). Catalysed by aldehyde dehydrogenase (NAD+): MUN88_10580, MUN88_18845.
Fatty acid => alpha-Hydroxy fatty acid. [Reduced NADPH---hemoprotein reductase] + Fatty acid + Oxygen <=> alpha-Hydroxy fatty acid + [Oxidized NADPH---hemoprotein reductase] + H2O (R04121, EC 1.14.14.1). Catalysed by cytochrome P450 / NADPH-cytochrome P450 reductase: MUN88_12310.
